Organism: Neisseria dentiae. Proteins placed by automatic annotation (unreviewed entries).

Member: anhydro-N-acetylmuramic acid kinase (EC 2.7.1.170). Genes: anmK (BWD09_04015, A0A1X3DDM0)
  1,6-anhydro-N-acetyl-beta-muramate + ATP + H2O = N-acetyl-D-muramate 6-phosphate + ADP + H(+) [RHEA:24952]

Pathway: 1,6-anhydro-N-acetylmuramate degradation (amino-sugar metabolism) in Neisseria dentiae.
